Organism: Amborella trichopoda
Source: MapMan bin assignment (PLAZA 5.0)

Genes assigned to this bin (3):
- ATR0721G027
- ATR0820G065
- ATR1096G128

MapMan bin: Lipid metabolism > fatty acid biosynthesis > mitochondrial fatty acid synthase (mtFAS) system > acyl carrier protein (mtACP)
Identifier: 5.1.5.1
Parent bin: Lipid metabolism > fatty acid biosynthesis > mitochondrial fatty acid synthase (mtFAS) system
